Tetrahydrofolate biosynthesis in Domibacillus iocasae

Class: Cofactor biosynthesis. Proteins placed by automatic annotation (unreviewed entries).

Sub-pathway: 2-amino-4-hydroxy-6-hydroxymethyl-7,8-dihydropteridine diphosphate from 7,8-dihydroneopterin triphosphate
Step 3 of 4: dihydroneopterin aldolase (EC 4.1.2.25). Genes: BA724_17160 (A0A1E7DSB9)
  7,8-dihydroneopterin = 6-hydroxymethyl-7,8-dihydropterin + glycolaldehyde [RHEA:10540]
Step 4 of 4: 2-amino-4-hydroxy-6-hydroxymethyldihydropteridine diphosphokinase (EC 2.7.6.3). Genes: BA724_17155 (A0A1E7DS45)
  6-hydroxymethyl-7,8-dihydropterin + ATP = (7,8-dihydropterin-6-yl)methyl diphosphate + AMP + H(+) [RHEA:11412]

Sub-pathway: 7,8-dihydrofolate from 2-amino-4-hydroxy-6-hydroxymethyl-7,8-dihydropteridine diphosphate and 4-aminobenzoate
Step 1 of 2: dihydropteroate synthase (EC 2.5.1.15). Genes: BA724_17165 (A0A1E7DS53)
  (7,8-dihydropterin-6-yl)methyl diphosphate + 4-aminobenzoate = 7,8-dihydropteroate + diphosphate [RHEA:19949]

Sub-pathway: 5,6,7,8-tetrahydrofolate from 7,8-dihydrofolate
Step 1 of 1: dihydrofolate reductase (EC 1.5.1.3). Genes: BA724_09735 (A0A1E7DN86)
  (6S)-5,6,7,8-tetrahydrofolate + NADP(+) = 7,8-dihydrofolate + NADPH + H(+) [RHEA:15009]
